Oxidative phosphorylation in Brachybacterium muris UCD-AY4

Class: Energy metabolism. Proteins placed by automatic annotation (unreviewed entries).

Member: cytochrome-c oxidase (EC 7.1.1.9). Genes: D641_0111655 (A0A022KZ26)
  4 Fe(II)-[cytochrome c] + O2 + 8 H(+)(in) = 4 Fe(III)-[cytochrome c] + 2 H2O + 4 H(+)(out) [RHEA:11436]
